Methylglyoxal degradation in Brucella oryzae

Class: Secondary metabolite metabolism. Proteins placed by automatic annotation (unreviewed entries).

Sub-pathway: (R)-lactate from methylglyoxal
Step 2 of 2: hydroxyacylglutathione hydrolase (EC 3.1.2.6). Genes: gloB (C3731_07425, A0A2S7J1M6)
  an S-(2-hydroxyacyl)glutathione + H2O = a 2-hydroxy carboxylate + glutathione + H(+) [RHEA:21864]
